Organism: Bowdeniella nasicola. Proteins placed by automatic annotation (unreviewed entries).

Member: ribonucleoside-diphosphate reductase (EC 1.17.4.1). Genes: SAMN02910418_00822 (A0A1H3Y0D6), SAMN02910418_00874 (A0A1H3Y8L9), BSZ39_12000 (A0A1Q5Q024), BSZ39_07565 (A0A1Q5Q232), BSZ39_05610 (A0A1Q5Q2R1)
  a 2'-deoxyribonucleoside 5'-diphosphate + [thioredoxin]-disulfide + H2O = a ribonucleoside 5'-diphosphate + [thioredoxin]-dithiol [RHEA:23252]

Pathway: DNA replication (genetic information processing) in Bowdeniella nasicola.
